EMBL GEMs Enterococcus columbae DSM 7374 ATCC 51263: Transport, Outer Membrane
Organism: Enterococcus columbae DSM 7374 ATCC 51263
8 reactions and 2 genes.
The model file names no subsystems; reactions are grouped by the subsystem or pathway that their identifiers have in BiGG, VMH, KEGG or MetaCyc, so a group may be only a fragment of its pathway.

1. 3OXOADPt LPAREN ex RPAREN (3OXOADPt_ex)
   3-Oxoadipate [extracellular space] ⇌ 3-Oxoadipate [periplasm]

2. Arsenate transporter (extracellular to periplasm) (ASO4tex)
   Arsenate [extracellular space] ⇌ Arsenate [periplasm]
   Genes: WP_016183862.1

3. Fe-enterobactin transport via ton system (extracellular) (FEENTERtonex)
   Fe-enterobactin [extracellular space] + H+ [periplasm] → H+ [cytosol] + Fe-enterobactin [periplasm]

4. Guanine transport via diffusion (extracellular to periplasm) (GUAtex)
   Guanine [extracellular space] ⇌ Guanine [periplasm]
   Genes: WP_016183862.1

5. 4-hydroxyphenylacetate transport via diffusion (extracellular to periplasm) (HPAtex)
   4-Hydroxyphenylacetate [extracellular space] ⇌ 4-Hydroxyphenylacetate [periplasm]
   Genes: WP_016183335.1

6. Salmochelin S4 Fe III transport via ton system extracellular (SALCHS4FEtonex)
   H+ [periplasm] + Salmochelin-S4-Fe-III [extracellular space] → H+ [cytosol] + Salmochelin-S4-Fe-III [periplasm]

7. Toluene  outer membrane porin transport (TOLtex)
   Toluene [extracellular space] ⇌ Toluene [periplasm]
   Genes: WP_016183862.1

8. Uridine transport via diffusion (extracellular to periplasm) (URItex)
   Uridine [extracellular space] ⇌ Uridine [periplasm]

Genes: WP_016183862.1, WP_016183335.1